Organism: Citrus clementina

Inferred computationally, by protein orthology, from the curated rice pathway; names of forms and residue numbers follow that pathway's proteins.

Steps, following the curated links (steps without a link are placed after those that make their inputs):

Step 1: Tryptophan aminotransferase
Reaction: 2OG + L-Trp -> L-Glu + indole-3-pyruvate
Takes place in: cytosol
Catalyst: Homologues of Tryptophan aminotransferase (LOC_OS05G07720.1), L-tryptophan:2-oxoglutarate transaminase activity (EC 2.6.1.27)
Where:
  2OG = 2-oxoglutarate(2-)
  L-Trp = L-tryptophan zwitterion
  L-Glu = L-glutamate(1-)
  indole-3-pyruvate = 3-(indol-3-yl)pyruvic acid
  Homologues of Tryptophan aminotransferase (LOC_OS05G07720.1) = any of LOC18045075, LOC18046975
Followed by: step 2

Step 2: Indole-3-pyruvate decarboxylase
Reaction: indole-3-pyruvate -> CO2 + indole acetaldehyde
Takes place in: cytosol
Catalyst: LOC18038162, indolepyruvate decarboxylase activity (EC 4.1.1.74)
Where:
  indole acetaldehyde = indol-3-ylacetaldehyde
Followed by: step 8

Step 3: indole-3-pyruvate+O2+NADPH+H+->indole-3-acetate+CO2+NADP++H2O
Reaction: indole-3-pyruvate + O2 + NADPH + H+ -> IAA + CO2 + NADP+ + H2O
Takes place in: cytosol
Where:
  IAA = indole-3-acetic acid

Step 4: Aromatic-L-amino-acid decarboxylase
Reaction: L-Trp -> CO2 + tryptamine
Takes place in: cytosol
Catalyst: Tryptophan decarboxylase, aromatic-L-amino-acid decarboxylase activity (EC 4.1.1.28)
Where:
  Tryptophan decarboxylase = any of LOC18050847, Homologues of Tryptophan decarboxylase (LOC_OS05G43510.1), Homologues of Tryptophan decarboxylase (LOC_OS10G26110.1), LOC18046227
  Homologues of Tryptophan decarboxylase (LOC_OS05G43510.1) = any of LOC18043348, LOC18043347, LOC18053064, LOC18040184, LOC18052311
  Homologues of Tryptophan decarboxylase (LOC_OS10G26110.1) = any of LOC18037575, CICLE_v10027405mg, LOC18037081, LOC18037218
Followed by: step 5, step 6
Leads on, in another pathway, to: Strictosidine synthase

Step 5: tryptamine+H2O+O2->ammonia+indole acetaldehyde+H2O2
Reaction: tryptamine + H2O + O2 -> NH3 + indole acetaldehyde + H2O2
Takes place in: cytosol
Catalyst: Homologues of Amine oxidase, primary methylamine oxidase activity (EC 1.4.3.21)
Where:
  Homologues of Amine oxidase = any of LOC18031198, LOC18031365, LOC18031211, CICLE_v10006614mg
Followed by: step 8

Step 6: tryptamine+O2+NADPH->N-hydroxyl-tryptamine+H2O+NADP+
Reaction: tryptamine + O2 + NADPH + H+ -> N-hydroxyl-tryptamine + H2O + NADP+
Takes place in: cytosol
Catalyst: YUCCA like, oxidoreductase activity, acting on paired donors, with incorporation or reduction of molecular oxygen, NAD(P)H as one donor, and incorporation of one atom of oxygen (EC 1.14.13)
Where:
  YUCCA like = any of LOC18055290, Homologues of flavin monooxygenase (LOC_OS01G53200.1)
  Homologues of flavin monooxygenase (LOC_OS01G53200.1) = any of LOC18054532, LOC18055899

Step 7: L-tryptophan+NADPH+O2->indole-3-acetaldoxime+CO2+NADP++H2O
Reaction: L-Trp + NADPH + H+ + O2 -> indole-3-acetaldoxime + CO2 + NADP+ + H2O
Takes place in: cytosol
Catalyst: Homologues of Tryptophan monooxygenase (LOC_OS04G08828.1), tryptophan N-monooxygenase activity (EC 1.14.14.156)
Where:
  indole-3-acetaldoxime = indol-3-ylacetaldehyde oxime
  Homologues of Tryptophan monooxygenase (LOC_OS04G08828.1) = any of LOC18044432, LOC18036175, LOC18044431, LOC18033040, LOC18039227, LOC18036959, LOC18043917, LOC18045259, LOC18044430
Followed by: step 8

Step 8: Indole-3-acetaldehyde oxidase
Reaction: indole acetaldehyde + O2 + H2O -> IAA + H2O2
Takes place in: cytosol
Catalyst: Homologues of Indole-3-acetaldehyde oxidase (LOC_OS07G18120.1), indole-3-acetaldehyde oxidase activity (EC 1.2.3.7)
Where:
  Homologues of Indole-3-acetaldehyde oxidase (LOC_OS07G18120.1) = any of LOC18033897, CICLE_v10027682mg, LOC18034272

Step 9: indole-3-acetonitrile+H2O->ammonia+indole-3-acetate
Reaction: indole-3-acetonitrile + H2O -> NH3 + IAA
Takes place in: cytosol
Catalyst: Homologues of Indole-3-acetonitrile nitrilase (LOC_OS02G42330.1), nitrilase activity (EC 3.5.5.1)
Where:
  Homologues of Indole-3-acetonitrile nitrilase (LOC_OS02G42330.1) = any of LOC18049291, LOC18035316

Members (35): CICLE_v10006614mg, CICLE_v10027405mg, CICLE_v10027682mg, LOC18031198, LOC18031211, LOC18031365, LOC18033040, LOC18033897, LOC18034272, LOC18035316, LOC18036175, LOC18036959, LOC18037081, LOC18037218, LOC18037575, LOC18038162, LOC18039227, LOC18040184, LOC18043347, LOC18043348, LOC18043917, LOC18044430, LOC18044431, LOC18044432, LOC18045075, LOC18045259, LOC18046227, LOC18046975, LOC18049291, LOC18050847, LOC18052311, LOC18053064, LOC18054532, LOC18055290, LOC18055899

These steps make up the pathway: IAA biosynthesis I
Plant Reactome R-CCL-1119486; GO: obsolete indoleacetic acid biosynthetic process via tryptophan (GO:0009848)

Parent pathway: Hormone signaling, transport, and metabolism